Pathway: Vancomycin resistance - Microbacterium jiangjiandongii
KEGG pathway mji01502
Organism: Microbacterium jiangjiandongii (Prokaryotes > Bacteria > Actinomycetota > Microbacterium)
The steps and any description are KEGG's general ones. This genome's genes are matched to them by orthology.
Only part of this genome's gene assignments is listed here.
Class: Human Diseases > Drug resistance: antimicrobial

[Genes]
- mraY (QNO14_05245): phospho-N-acetylmuramoyl-pentapeptide-transferase [K01000; EC 2.7.8.13]
- alr (QNO14_02420): alanine racemase [K01775; EC 5.1.1.1]
- murF (QNO14_05240): UDP-N-acetylmuramoyl-tripeptide--D-alanyl-D-alanine ligase [K01929; EC 6.3.2.10]
- murG (QNO14_05260): UDP-N-acetylglucosamine--N-acetylmuramyl-(pentapeptide) pyrophosphoryl-undecaprenol N-acetylglucosamine transferase [K02563; EC 2.4.1.227]
